Organism: Arthrobacter livingstonensis. Proteins placed by automatic annotation (unreviewed entries).

Sub-pathway: D-glyceraldehyde 3-phosphate and beta-D-fructose 6-phosphate from D-ribose 5-phosphate and D-xylulose 5-phosphate (non-oxidative stage)
Step 2 of 3: transaldolase (EC 2.2.1.2). Genes: tal (CVV68_14475, A0A2V5L508), tal (CVV68_20885, A0A2V5LSU0)
  D-sedoheptulose 7-phosphate + D-glyceraldehyde 3-phosphate = D-erythrose 4-phosphate + beta-D-fructose 6-phosphate [RHEA:17053]

Sub-pathway: D-ribulose 5-phosphate from D-glucose 6-phosphate (oxidative stage)
Step 1 of 3: glucose-6-phosphate dehydrogenase (NADP(+)) (EC 1.1.1.49); glucose-6-phosphate dehydrogenase [NAD(P)(+)] (EC 1.1.1.363). Genes: zwf (CVV68_13625, A0A2V5LTQ7)
  D-glucose 6-phosphate + NADP(+) = 6-phospho-D-glucono-1,5-lactone + NADPH + H(+) [RHEA:15841]
Step 2 of 3: 6-phosphogluconolactonase (EC 3.1.1.31). Genes: pgl (CVV68_18790, A0A2V5L401)
  6-phospho-D-glucono-1,5-lactone + H2O = 6-phospho-D-gluconate + H(+) [RHEA:12556]
Step 3 of 3: phosphogluconate dehydrogenase (NADP(+)-dependent, decarboxylating) (EC 1.1.1.44). Genes: CVV68_14395 (A0A2V5L4Q9)
  6-phospho-D-gluconate + NADP(+) = D-ribulose 5-phosphate + CO2 + NADPH [RHEA:10116]

Not placed at a step:
Other members. Genes: CVV68_22895 (A0A2V5LBZ7)

Pathway: pentose phosphate pathway (carbohydrate degradation) in Arthrobacter livingstonensis.
